Asparagine biosynthesis in Anaerostipes hadrus BPB5

Genome GCF_001998765.1 (Clostridia); 1 of 2 orthologous groups present.

- AsnB, Asparagine synthetase B (glutamine-hydrolyzing) (COG0367; EC 6.3.5.4): DO83_RS12750 (WP_077327056.1, 618 aa)
Not found in this genome: AsnA (COG2502)
